Organism: Acidibrevibacterium fodinaquatile G45-3, genome GCF_003352165.1 (Alphaproteobacteria); 3 of 4 orthologous groups of one pathway present.

- ProB, Glutamate 5-kinase (COG0263; EC 2.7.2.11): DEF76_RS10270 (WP_114912254.1, 373 aa)
  L-glutamate + ATP = L-glutamyl 5-phosphate + ADP
- ProA, Gamma-glutamyl phosphate reductase (COG0014; EC 1.2.1.41): DEF76_RS10265 (WP_240318973.1, 441 aa)
  L-glutamate 5-semialdehyde + phosphate + NADP(+) = L-glutamyl 5-phosphate + NADPH + H(+)
- ProC, Pyrroline-5-carboxylate reductase (COG0345; EC 1.5.1.2): DEF76_RS09640 (WP_114912155.1, 266 aa)
  (1) L-proline + NAD(+) = (S)-1-pyrroline-5-carboxylate + NADH + 2 H(+). (2) L-proline + NADP(+) = (S)-1-pyrroline-5-carboxylate + NADPH + 2 H(+)
Not found in this genome: OCDMu (COG2423)

Pathway or system: Proline biosynthesis.
